One subsystem of Path2Models BMID000000140329, a genome-scale metabolic model of Listeria welshimeri serovar 6b (strain ATCC 35897 / DSM 20650 / SLCC5334): 9 reactions and 16 genes.
The model assigns no subsystems; reactions are grouped by the KEGG pathway of their KEGG reaction, so a group may be only a fragment of its pathway. Arrows are two-way because the pipeline did not curate directions.

- 2-oxoglutarate + L-phenylalanine ⇌ keto-phenylpyruvate + L-glutamate in the intracellular. L-Phenylalanine:2-oxoglutarate aminotransferase (EC 2.6.1.1, 2.6.1.24, 2.6.1.42, 2.6.1.5, 2.6.1.57, 2.6.1.58, 2.6.1.60, 2.6.1.7, 2.6.1.9), encoded by lwe1951 or lwe1916 or MetaCyc_GI5X_1011_MONOMER or MetaCyc_GI5X_1966_MONOMER or MetaCyc_GI5X_2324_MONOMER.
- 2-oxoglutarate + D-phenylalanine zwitterion ⇌ keto-phenylpyruvate + D-glutamate in the intracellular. D-Phenylalanine:2-oxoglutarate aminotransferase (EC 2.6.1.21), encoded by lwe1635.
- H2O + D-phenylalanine zwitterion + an oxidized electron acceptor ⇌ NH4(+) + keto-phenylpyruvate + AH2 in the intracellular. D-phenylalanine:acceptor oxidoreductase (deaminating) (EC 1.4.99.1), encoded by lwe1929.
- H(+) + H2O + 2-phenylacetamide ⇌ H(+) + NH4(+) + phenylacetate in the intracellular. 2-phenylacetamide amidohydrolase (EC 3.5.1.4), encoded by lwe2553.
- H2O + NAD(+) + L-phenylalanine ⇌ H(+) + NADH(2-) + NH4(+) + keto-phenylpyruvate in the intracellular. L-phenylalanine:NAD+ oxidoreductase (deaminating) (EC 1.4.1.20, 1.4.1.9), encoded by lwe1916 or lwe1951.
- H(+) + NADH(2-) + acetyl-CoA(4-) ⇌ CoA + acetaldehyde + NAD(+) in the intracellular. acetaldehyde:NAD+ oxidoreductase (CoA-acetylating) (EC 1.2.1.10), encoded by lwe1650 or MetaCyc_GI5X_1158_MONOMER.
- H(+) + NADH(2-) + phenylacetaldehyde ⇌ 2-phenylethanol + NAD(+) in the intracellular. Phenylethylalcohol:NAD+ oxidoreductase (EC 1.1.1.1, 1.1.1.90), encoded by MetaCyc_GI5X_535_MONOMER or MetaCyc_GI5X_599_MONOMER or MetaCyc_GI5X_1083_MONOMER or MetaCyc_GI5X_1672_MONOMER or MetaCyc_GI5X_2849_MONOMER or MetaCyc_GI5X_581_MONOMER.
- H2O + dioxygen + L-phenylalanine ⇌ NH4(+) + keto-phenylpyruvate + hydrogen peroxide in the intracellular. L-Phenylalanine:oxygen oxidoreductase (deaminating) (EC 1.4.3.2), encoded by lwe1916 or lwe1951.
- pyruvate + L-phenylalanine ⇌ keto-phenylpyruvate + L-alanine zwitterion in the intracellular. L-phenylalanine:pyruvate aminotransferase (EC 2.6.1.58), encoded by lwe1916 or lwe1951.

Subsystem: Phenylalanine metabolism